# Wbp11
Organism: Mus musculus (translated from human by orthology)
Evidence: text mining, prediction, high-throughput screens or automatic expansion of pathway diagrams; not curated as such by hand
Identifier: Q923D5
Protein name: WW domain-binding protein 11

Text-mined or predicted regulation:
1. Transcription factors without a cited paper, each regulates transcription of Wbp11: Cebpz [ReMap, DoRothEA confidence D]; Runx1, Sox2, Stat1, Tal1 [PAZAR, DoRothEA confidence D]